# Exopolysaccharide biosynthesis - Hymenobacter jejuensis
KEGG pathway hyj00543
Organism: Hymenobacter jejuensis (Prokaryotes > Bacteria > Bacteroidota > Hymenobacter)
Genes are placed on KEGG's reference pathway by orthology. The organism may not use every step.
Class: Metabolism > Glycan biosynthesis and metabolism

## Genes
* FHG12_06680: undecaprenyl/decaprenyl-phosphate alpha-N-acetylglucosaminyl 1-phosphate transferase [K02851; EC 2.7.8.33, 2.7.8.35]
* FHG12_04275: serine acetyltransferase [K00640; EC 2.3.1.30]
